Valine, leucine, and isoleucine metabolism in Olsenella scatoligenes SK9K4
Subsystem of EMBL GEMs Olsenella scatoligenes SK9K4, a genome-scale metabolic model of Olsenella scatoligenes SK9K4. It holds 15 reactions and 11 genes.
The model file names no subsystems; reactions are grouped by the subsystem or pathway that their identifiers have in BiGG, VMH, KEGG or MetaCyc, so a group may be only a fragment of its pathway.

reaction | equation | compartment | EC | gene rule | PMID
ACLS: Acetolactate synthase | H+ + 2 Pyruvate => (S)-2-Acetolactate + CO2 | cytosol | 2.2.1.6 | (WP_059054793.1 and WP_059054937.1) or (WP_059054937.1 and WP_059055329.1) | -
KARA1: Ketol-acid reductoisomerase (2,3-dihydroxy-3-methylbutanoate) | (R)-2,3-Dihydroxy-3-methylbutanoate + NADP+ <=> (S)-2-Acetolactate + H+ + NADPH | cytosol | 1.1.1.86 | WP_032111191.1 | -
DHAD1: Dihydroxy-acid dehydratase (2,3-dihydroxy-3-methylbutanoate) | (R)-2,3-Dihydroxy-3-methylbutanoate => 3-Methyl-2-oxobutanoate + H2O | cytosol | 4.2.1.9 | WP_059055332.1 | -
IPPS: 2-isopropylmalate synthase | 3-Methyl-2-oxobutanoate + Acetyl-CoA + H2O => 3-Carboxy-3-hydroxy-4-methylpentanoate + CoA + H+ | cytosol | 2.3.3.13 | WP_059055037.1 | -
IPPMIb: 2-isopropylmalate hydratase | 2-Isopropylmaleate + H2O <=> 3-Carboxy-3-hydroxy-4-methylpentanoate | cytosol | 4.2.1.33 | WP_059055038.1 and WP_059055039.1 | -
VALTA: Valine transaminase | 2-Oxoglutarate + L-Valine <=> 3-Methyl-2-oxobutanoate + L-Glutamate | cytosol | 2.6.1.6 | WP_042088820.1 | -
ILETA: Isoleucine transaminase | 2-Oxoglutarate + L-Isoleucine <=> (S)-3-Methyl-2-oxopentanoate + L-Glutamate | cytosol | 2.6.1.42 | WP_042088820.1 | -
LEUTA: Leucine transaminase | 2-Oxoglutarate + L-Leucine <=> 4-Methyl-2-oxopentanoate + L-Glutamate | cytosol | 2.6.1.67 | WP_042088820.1 | -
IPMD: 3-isopropylmalate dehydrogenase | 3-Carboxy-2-hydroxy-4-methylpentanoate + NAD+ => 3-Carboxy-4-methyl-2-oxopentanoate + H+ + NADH | cytosol | 1.1.1.85 | WP_059055040.1 | -
OMCDC: 2-Oxo-4-methyl-3-carboxypentanoate decarboxylation | 3-Carboxy-4-methyl-2-oxopentanoate + H+ => 4-Methyl-2-oxopentanoate + CO2 | cytosol | 1.1.1.85 | WP_059055040.1 (can also be spontaneous) | -
IPPMIa: 3-isopropylmalate dehydratase | 3-Carboxy-2-hydroxy-4-methylpentanoate <=> 2-Isopropylmaleate + H2O | cytosol | 4.2.1.33 | WP_059055038.1 and WP_059055039.1 | -
THRD_L: L-threonine deaminase | L-Threonine => 2-Oxobutanoate + Ammonium | cytosol | 4.3.1.19 | WP_059055041.1 | -
ACHBS: 2-aceto-2-hydroxybutanoate synthase | 2-Oxobutanoate + H+ + Pyruvate => (S)-2-Aceto-2-hydroxybutanoate + CO2 | cytosol | 2.2.1.6 | (WP_059054793.1 and WP_059054937.1) or (WP_059054937.1 and WP_059055329.1) | -
KARA2: Ketol-acid reductoisomerase (2-Acetolactate) | (S)-2-Aceto-2-hydroxybutanoate + H+ + NADPH <=> (R)-2,3-Dihydroxy-3-methylpentanoate + NADP+ | cytosol | 1.1.1.86 | WP_032111191.1 | -
DHAD2: Dihydroxy-acid dehydratase (2,3-dihydroxy-3-methylpentanoate) | (R)-2,3-Dihydroxy-3-methylpentanoate => (S)-3-Methyl-2-oxopentanoate + H2O | cytosol | 4.2.1.9 | WP_059055332.1 | -